# Polycomb repressive complex - Camelus bactrianus (Bactrian camel)
KEGG pathway cbai03083
Organism: Camelus bactrianus (Bactrian camel) (Eukaryotes > Animals > Mammals > Artiodactyla)
Derived from the reference map by orthology, which does not show that the pathway is active here.
Class: Genetic Information Processing > Chromosome

Genes
  SKP1 (105082123): S-phase kinase-associated protein 1 [K03094]
  CSNK2B (105074066): casein kinase II subunit beta isoform X1 [K03115]
  MAX (105074678): protein max isoform X1 [K04453]
  CREBBP (105064798): CREB-binding protein [K04498; EC 2.3.1.48]
  EP300 (105073084): LOW QUALITY PROTEIN: histone acetyltransferase p300 [K04498; EC 2.3.1.48]
  TFDP1 (105066877): transcription factor Dp-1 [K04683]
  HDAC1 (105066765): histone deacetylase 1 [K06067; EC 3.5.1.98]
  HDAC2 (105077144): histone deacetylase 2 [K06067; EC 3.5.1.98]
  UBE2D3 (105067915): ubiquitin-conjugating enzyme E2 D3 isoform X1 [K06689; EC 2.3.2.23]
  UBE2D1 (105071327): ubiquitin-conjugating enzyme E2 D1 [K06689; EC 2.3.2.23]
  UBE2D2 (105082189): ubiquitin-conjugating enzyme E2 D2 [K06689; EC 2.3.2.23]
  BAP1 (105080182): ubiquitin carboxyl-terminal hydrolase BAP1 [K08588; EC 3.4.19.12]
  E2F6 (105076018): transcription factor E2F6 [K09390]
  FOXK2 (105065767): forkhead box protein K2 [K09404]
  FOXK1 (105077759): forkhead box protein K1 [K09404]
  OGT (105083681): UDP-N-acetylglucosamine--peptide N-acetylglucosaminyltransferase 110 kDa subunit isoform X1 [K09667; EC 2.4.1.255]
  KDM2A (105070323): lysine-specific demethylase 2A isoform X1 [K10276; EC 1.14.11.27]
  KDM2B (105080628): lysine-specific demethylase 2B [K10276; EC 1.14.11.27]
  RING1 (105064230): E3 ubiquitin-protein ligase RING1 [K10695; EC 2.3.2.27]
  RNF2 (105083463): E3 ubiquitin-protein ligase RING2 [K10695; EC 2.3.2.27]
  RBBP4 (105066757): histone-binding protein RBBP4 [K10752]
  EZH2 (105068876): histone-lysine N-methyltransferase EZH2 isoform X1 [K11430; EC 2.1.1.356]
  CBX2 (105065784): chromobox protein homolog 2 [K11451]
  CBX4 (105065584): LOW QUALITY PROTEIN: E3 SUMO-protein ligase CBX4 [K11452; EC 2.3.2.-]
  CBX6 (105073110): LOW QUALITY PROTEIN: chromobox protein homolog 6 [K11453]
  CBX7 (105073107): chromobox protein homolog 7 [K11454]
  CBX8 (105065585): LOW QUALITY PROTEIN: chromobox protein homolog 8 [K11455]
  PHC1 (105062182): polyhomeotic-like protein 1 [K11456]
  PHC2 (105066744): polyhomeotic-like protein 2 isoform X1 [K11457]
  PHC3 (105066687): polyhomeotic-like protein 3 isoform X1 [K11458]
  PCGF2 (105073285): polycomb group RING finger protein 2 isoform X1 [K11460]
  SCMH1 (105072750): polycomb protein SCMH1 isoform X1 [K11461]
  EED (105083532): polycomb protein EED isoform X1 [K11462]
  SUZ12 (105071641): polycomb protein SUZ12 [K11463]
  SCML1 (105068643): sex comb on midleg-like protein 1 isoform X1 [K11464]
  105077203: sex comb on midleg-like protein 1 [K11464]
  SCML2 (105068647): sex comb on midleg-like protein 2 [K11465]
  PHF1 (105064220): PHD finger protein 1 [K11467]
  YAF2 (105081412): YY1-associated factor 2 [K11468]
  RYBP (105081423): RING1 and YY1-binding protein [K11469]
  PCGF6 (105081879): polycomb group RING finger protein 6 [K11470]
  ASXL3 (105062543): LOW QUALITY PROTEIN: putative Polycomb group protein ASXL3 [K11471]
  ASXL2 (105063864): putative Polycomb group protein ASXL2 isoform X1 [K11471]
  ASXL1 (105073570): putative Polycomb group protein ASXL1 [K11471]
  JARID2 (105061684): protein Jumonji [K11478]
  AURKB (105077535): aurora kinase B isoform X1 [K11479; EC 2.7.11.1]
  MTF2 (105065315): metal-response element-binding transcription factor 2 isoform X1 [K11485]
  PHF19 (105065269): PHD finger protein 19 [K11486]
  PCGF1 (105078093): polycomb group RING finger protein 1 [K11487]
  PCGF3 (105071959): polycomb group RING finger protein 3 [K11488]
  PCGF5 (105081836): polycomb group RING finger protein 5 isoform X1 [K11489]
  CBX3 (105079823): LOW QUALITY PROTEIN: chromobox protein homolog 3 [K11586]
  RBBP7 (105068641): histone-binding protein RBBP7 isoform X1 [K11659]
  DCAF7 (105069791): DDB1- and CUL4-associated factor 7 [K11805]
  USP7 (105074103): ubiquitin carboxyl-terminal hydrolase 7 [K11838; EC 3.4.19.12]
  USP45 (105063765): ubiquitin carboxyl-terminal hydrolase 45 isoform X1 [K11844; EC 3.4.19.12]
  USP16 (105070270): ubiquitin carboxyl-terminal hydrolase 16 isoform X1 [K11844; EC 3.4.19.12]
  TEX10 (105067398): pre-rRNA-processing protein IPI1 [K14827]
  WDR5 (105068576): WD repeat-containing protein 5 [K14963]
  WDR5B (105081624): WD repeat-containing protein 5B [K14963]
  HCFC1 (105076099): host cell factor 1 [K14966]
  EZH1 (105080100): histone-lysine N-methyltransferase EZH1 isoform X1 [K17451; EC 2.1.1.356]
  AEBP2 (105062273): zinc finger protein AEBP2 isoform X1 [K17452]
  AUTS2 (105082866): LOW QUALITY PROTEIN: autism susceptibility gene 2 protein [K23214]
  BCOR (105064554): LOW QUALITY PROTEIN: BCL-6 corepressor [K23215]
  MBD5 (105065214): methyl-CpG-binding domain protein 5 [K23219]
  MGA (105077053): MAX gene-associated protein [K23399]
  BCORL1 (105079645): BCL-6 corepressor-like protein 1 isoform X1 [K26199]
  105082876: formin-like protein 5 [K26253]
  LCOR (105081788): ligand-dependent corepressor [K26260]
  SFMBT2 (105074298): scm-like with four MBT domains protein 2 [K26269]
  SFMBT1 (105080158): scm-like with four MBT domains protein 1 isoform X1 [K26269]
  MBD6 (105062130): methyl-CpG-binding domain protein 6 [K26585]
